EMBL GEMs Phaeodactylibacter xiamenensis KD52: Histidine metabolism
Organism: Phaeodactylibacter xiamenensis KD52
15 reactions and 13 genes.
The model file names no subsystems; reactions are grouped by the subsystem or pathway that their identifiers have in BiGG, VMH, KEGG or MetaCyc, so a group may be only a fragment of its pathway.

1. Allantoate amidinohydrolase  reversible, EC 3.5.3.4
   Allantoate + H2O ⇌ (-)-Ureidoglycolate + Urea  (cytosol)
   Genes: WP_044220357.1

2. N-Formyl-L-glutamate amidohydrolase, EC 3.5.1.68
   H2O + N-Formyl-L-glutamate → Formate + L-Glutamate + 2 H+  (cytosol)

3. Histidinol-phosphate transaminase, EC 2.6.1.9
   L-Glutamate + 3-(Imidazol-4-yl)-2-oxopropyl phosphate → 2-Oxoglutarate + L-Histidinol phosphate  (cytosol)
   Genes: WP_044221464.1

4. Histidinol-phosphatase, EC 3.1.3.15
   H2O + L-Histidinol phosphate → L-Histidinol + Phosphate  (cytosol)
   Genes: WP_044216853.1 or WP_044220353.1

5. Histidinol dehydrogenase, EC 1.1.1.23
   H2O + L-Histidinol + 2 NAD+ → 3 H+ + L-Histidine + 2 NADH  (cytosol)
   Genes: WP_044221657.1

6. Histidase r, EC 4.3.1.3
   L-Histidine → Ammonium + Urocanate  (cytosol)
   Genes: WP_044216112.1

7. Urocanase, EC 4.2.1.49
   H2O + Urocanate → 4-Imidazolone-5-propanoate  (cytosol)
   Genes: WP_044225655.1

8. Imidazolonepropionase, EC 3.5.2.7
   H2O + 4-Imidazolone-5-propanoate → H+ + N-Formimidoyl-L-glutamate  (cytosol)
   Genes: WP_052515786.1

9. Phosphoribosylpyrophosphate synthetase, EC 2.7.6.1
   ATP + Alpha-D-Ribose 5-phosphate ⇌ AMP + H+ + 5-Phospho-alpha-D-ribose 1-diphosphate  (cytosol)
   Genes: ACO08I_RS18975

10. ATP phosphoribosyltransferase, EC 2.4.2.17
   ATP + 5-Phospho-alpha-D-ribose 1-diphosphate → Diphosphate + 1-(5-Phosphoribosyl)-ATP  (cytosol)
   Genes: WP_044221476.1

11. Phosphoribosyl-ATP pyrophosphatase, EC 3.6.1.31
   H2O + 1-(5-Phosphoribosyl)-ATP → H+ + Diphosphate + 1-(5-Phosphoribosyl)-AMP  (cytosol)
   Genes: WP_044220388.1 or WP_044221657.1

12. Phosphoribosyl-AMP cyclohydrolase, EC 3.5.4.19
   H2O + 1-(5-Phosphoribosyl)-AMP → 1-(5-Phosphoribosyl)-5-[(5-phosphoribosylamino)methylideneamino]imidazole-4-carboxamide  (cytosol)
   Genes: WP_044220388.1 or WP_044221657.1

13. 1-(5-phosphoribosyl)-5-[(5-phosphoribosylamino)methylideneamino)imidazole-4-carboxamide isomerase, EC 5.3.1.16
   1-(5-Phosphoribosyl)-5-[(5-phosphoribosylamino)methylideneamino]imidazole-4-carboxamide ⇌ 5-[(5-phospho-1-deoxyribulos-1-ylamino)methylideneamino]-1-(5-phosphoribosyl)imidazole-4-carboxamide  (cytosol)
   Genes: WP_044216856.1

14. Imidazole-glycerol-3-phosphate synthase, EC 4.1.3.-
   L-Glutamine + 5-[(5-phospho-1-deoxyribulos-1-ylamino)methylideneamino]-1-(5-phosphoribosyl)imidazole-4-carboxamide → 5-Amino-1-(5-Phospho-D-ribosyl)imidazole-4-carboxamide + D-erythro-1-(Imidazol-4-yl)glycerol 3-phosphate + L-Glutamate + H+  (cytosol)
   Genes: WP_044220387.1

15. Imidazoleglycerol-phosphate dehydratase, EC 4.2.1.19
   D-erythro-1-(Imidazol-4-yl)glycerol 3-phosphate → H2O + 3-(Imidazol-4-yl)-2-oxopropyl phosphate  (cytosol)
   Genes: WP_044216853.1

Genes: WP_044220357.1, WP_044221476.1, WP_044216112.1, WP_044221657.1, WP_044216853.1, WP_044220353.1, WP_044221464.1, WP_044220387.1, WP_052515786.1, WP_044220388.1, WP_044216856.1, ACO08I_RS18975, WP_044225655.1